MapMan bin: Vesicle trafficking > post-Golgi trafficking > vesicle tethering > Golgin-mediated tethering
Species: Chlamydomonas reinhardtii
Database: MapMan bin assignment (PLAZA 5.0)
Identifier: 22.3.4.10
Parent bin: Vesicle trafficking > post-Golgi trafficking > vesicle tethering
Child terms with annotated genes: Vesicle trafficking > post-Golgi trafficking > vesicle tethering > Golgin-mediated tethering > golgin (GRIP) (1); Vesicle trafficking > post-Golgi trafficking > vesicle tethering > Golgin-mediated tethering > golgin (CASP) (1); Vesicle trafficking > post-Golgi trafficking > vesicle tethering > Golgin-mediated tethering > golgin (GC3/GC4) (1); Vesicle trafficking > post-Golgi trafficking > vesicle tethering > Golgin-mediated tethering > golgin (GC6) (1)

Vesicle trafficking > post-Golgi trafficking > vesicle tethering > Golgin-mediated tethering > golgin (GRIP) (1):
- CHLRE_09g398808v5 (uncharacterized protein)

Vesicle trafficking > post-Golgi trafficking > vesicle tethering > Golgin-mediated tethering > golgin (CASP) (1):
CHLRE_08g382650v5

Vesicle trafficking > post-Golgi trafficking > vesicle tethering > Golgin-mediated tethering > golgin (GC3/GC4) (1):
CHLRE_12g495800v5

Vesicle trafficking > post-Golgi trafficking > vesicle tethering > Golgin-mediated tethering > golgin (GC6) (1):
CHLRE_06g271950v5
